Target: HES2
Organism: Homo sapiens
Evidence: text mining, prediction, high-throughput screens or automatic expansion of pathway diagrams; not curated as such by hand
Identifier: Q9Y543
Protein name: Transcription factor HES-2

Text-mined or predicted regulation:
- CEBPA (CCAAT/enhancer-binding protein alpha) regulates transcription of HES2 [PAZAR, DoRothEA confidence D; PMID 20219941]
- E2F4 (Transcription factor E2F4) regulates transcription of HES2 [PAZAR, DoRothEA confidence D; PMID 21247883]
- GATA2 (Endothelial transcription factor GATA-2) regulates transcription of HES2 [PAZAR, DoRothEA confidence D; PMID 21808000]
- TP53 (Cellular tumor antigen p53) regulates transcription of HES2 [PAZAR, DoRothEA confidence D; PMID 21394211]
- Transcription factors without a cited paper, each regulates transcription of HES2: CTCF, STAT1 [PAZAR, DoRothEA confidence D]; EGR1 [JASPAR, PAZAR, DoRothEA confidence C]; ESR1 [ENCODE-proximal]; FOXA1 [ARACNe-GTEx, PAZAR, DoRothEA confidence D]; PRDM14 [PAZAR, ReMap, DoRothEA confidence B]

Intercellular roles and location: intracellular